# beta-Lactam resistance - Glutamicibacter halophytocola
KEGG pathway gar01501
Organism: Glutamicibacter halophytocola (Prokaryotes > Bacteria > Actinomycetota > Glutamicibacter)
The steps and any description are KEGG's general ones. This genome's genes are matched to them by orthology.
Class: Human Diseases > Drug resistance: antimicrobial

The beta-lactam antibiotics are the most widely used group of antibiotics, which exert their effect by interfering with the structural crosslinking of peptidoglycans in bacterial cell walls. Over the past decades, a rapid increase in the number of beta-lactam-resistant clinical isolates is observed. Bacterial resistance to beta-lactam antibiotics can be achieved by any of the following strategies: producing inactivating enzymes called beta-lactamases, altering the beta-lactam targets of penicillin-binding proteins (PBPs), reducing transport of beta-lactams into the periplasmic space via changes in porins, and using the mechanisms for exclusion of beta-lactams by way of efflux pumps. Resistance may result from intrinsic properties of organisms, through gene mutations, and through plasmid- and transposon-specified genes.

Interactions and regulation (reference wiring, genes placed by orthology)
* Key: -> activation, -| inhibition, => induced expression, =| repressed expression, --- binding, -+- dissociation, ..> indirect effect, -/- lost interaction, ... state change.
* beta-Lactam antibiotics -| AOZ07_10685 [ftsI]
* beta-Lactam antibiotics -> AOZ07_05215 [oppA] group (AOZ07_05215 [oppA], AOZ07_05220 [oppB], AOZ07_05225 [oppC], AOZ07_05230 [oppF]) (indirect effect)
* beta-Lactam antibiotics -> AOZ07_10475 [blaR1]
* AOZ07_10475 [blaR1] -| AOZ07_10470 [blaI]
* AOZ07_05215 [oppA] group -> AOZ07_02140 [nagZ] (indirect effect)
* AOZ07_02140 [nagZ] -| AOZ07_10470 [blaI] (indirect effect)

Genes
* AOZ07_02140: hypothetical protein [K01207; EC 3.2.1.52]
* AOZ07_05215: ABC transporter substrate-binding protein [K15580]
* AOZ07_05220: ABC transporter permease [K15581]
* AOZ07_05225: peptide ABC transporter permease [K15582]
* AOZ07_05230: ABC transporter ATP-binding protein [K10823]
* AOZ07_10475: peptidase M48 [K02172]
* AOZ07_10470: transcriptional regulator [K02171]
* AOZ07_10685: penicillin-binding protein [K03587; EC 3.4.16.4]
